# Histidine metabolism - Anaerocolumna sedimenticola
KEGG pathway anr00340
Organism: Anaerocolumna sedimenticola (Prokaryotes > Bacteria > Clostridia > Anaerocolumna)
Projected from a reference pathway through KEGG orthologs, so not all of it need apply to this organism.
Class: Metabolism > Amino acid metabolism

Histidine biosynthesis, PRPP => histidine (module M00026, complete in this genome):
Step 1: 5-Phospho-alpha-D-ribose 1-diphosphate <=> 1-(5-Phospho-D-ribosyl)-ATP. 1-(5-Phospho-D-ribosyl)-ATP + Diphosphate <=> ATP + 5-Phospho-alpha-D-ribose 1-diphosphate (R01071, EC 2.4.2.17). Catalysed by ATP phosphoribosyltransferase: Ana3638_16130; ATP phosphoribosyltransferase regulatory subunit: hisZ (Ana3638_16125).
Step 2: 1-(5-Phospho-D-ribosyl)-ATP => Phosphoribosyl-AMP. 1-(5-Phospho-D-ribosyl)-ATP + H2O <=> Phosphoribosyl-AMP + Diphosphate (R04035, EC 3.6.1.31). Catalysed by phosphoribosyl-AMP cyclohydrolase / phosphoribosyl-ATP pyrophosphohydrolase: Ana3638_16145.
Step 3: Phosphoribosyl-AMP => 5-(5-Phospho-D-ribosylaminoformimino)-1-(5-phosphoribosyl)-imidazole-4-carboxamide. Phosphoribosyl-AMP + H2O <=> 5-(5-Phospho-D-ribosylaminoformimino)-1-(5-phosphoribosyl)-imidazole-4-carboxamide (R04037, EC 3.5.4.19). Catalysed by phosphoribosyl-AMP cyclohydrolase / phosphoribosyl-ATP pyrophosphohydrolase: Ana3638_16145.
Step 4: 5-(5-Phospho-D-ribosylaminoformimino)-1-(5-phosphoribosyl)-imidazole-4-carboxamide <=> N-(5'-Phospho-D-1'-ribulosylformimino)-5-amino-1-(5''-phospho-D-ribosyl)-4-imidazolecarboxamide (R04640, EC 5.3.1.16). Catalysed by phosphoribosylformimino-5-aminoimidazole carboxamide ribotide isomerase: hisA (Ana3638_01590).
Step 5: N-(5'-Phospho-D-1'-ribulosylformimino)-5-amino-1-(5''-phospho-D-ribosyl)-4-imidazolecarboxamide => D-erythro-1-(Imidazol-4-yl)glycerol 3-phosphate. N-(5'-Phospho-D-1'-ribulosylformimino)-5-amino-1-(5''-phospho-D-ribosyl)-4-imidazolecarboxamide + L-Glutamine <=> D-erythro-1-(Imidazol-4-yl)glycerol 3-phosphate + 1-(5'-Phosphoribosyl)-5-amino-4-imidazolecarboxamide + L-Glutamate (R04558, EC 4.3.2.10). Catalysed by imidazole glycerol-phosphate synthase subunit HisF: hisF (Ana3638_18490); imidazole glycerol-phosphate synthase subunit HisH: hisH (Ana3638_18495).
Step 6: D-erythro-1-(Imidazol-4-yl)glycerol 3-phosphate => 3-(Imidazol-4-yl)-2-oxopropyl phosphate. D-erythro-1-(Imidazol-4-yl)glycerol 3-phosphate <=> 3-(Imidazol-4-yl)-2-oxopropyl phosphate + H2O (R03457, EC 4.2.1.19). Catalysed by imidazoleglycerol-phosphate dehydratase: hisB (Ana3638_16140).
Step 7: 3-(Imidazol-4-yl)-2-oxopropyl phosphate <=> L-Histidinol phosphate. L-Histidinol phosphate + 2-Oxoglutarate <=> 3-(Imidazol-4-yl)-2-oxopropyl phosphate + L-Glutamate (R03243, EC 2.6.1.9). Catalysed by histidinol-phosphate aminotransferase: Ana3638_01855.
Step 8: L-Histidinol phosphate => L-Histidinol. L-Histidinol phosphate + H2O <=> L-Histidinol + Orthophosphate (R03013, EC 3.1.3.15). Catalysed by histidinol-phosphatase (PHP family): Ana3638_15570.
Step 9: L-Histidinol => L-Histidinal. L-Histidinol + NAD+ <=> L-Histidinal + NADH + H+ (R03012, EC 1.1.1.23). Catalysed by histidinol dehydrogenase: hisD (Ana3638_16135).
Step 10: L-Histidinal => L-Histidine. L-Histidinal + H2O + NAD+ <=> L-Histidine + NADH + H+ (R01163, EC 1.1.1.23). Catalysed by histidinol dehydrogenase: hisD.

Further reactions:
Imidazole-4-acetaldehyde => Imidazole-4-acetate. Imidazole-4-acetaldehyde + NAD+ + H2O <=> Imidazole-4-acetate + NADH + H+ (R04065, EC 1.2.1.3). Catalysed by aldehyde dehydrogenase (NAD+): Ana3638_01315.
L-Histidine => Histamine. L-Histidine <=> Histamine + CO2 (R01167, EC 4.1.1.22). Catalysed by histidine decarboxylase: Ana3638_09050.
N-Methylhistamine => Methylimidazole acetaldehyde. N-Methylhistamine + H2O + Oxygen <=> Methylimidazole acetaldehyde + Ammonia + Hydrogen peroxide (R04674, EC 1.4.3.4). Catalysed by monoamine oxidase: Ana3638_14740.

Modules complete in this genome:
Histidine biosynthesis, PRPP => histidine (M00026)
